# Bacterial chemotaxis - Fusobacterium hominis
KEGG pathway fho02030
Organism: Fusobacterium hominis (Prokaryotes > Bacteria > Fusobacteriota > Fusobacterium)
The steps and any description are KEGG's general ones. This genome's genes are matched to them by orthology.
Class: Cellular Processes > Cell motility

[Interactions and regulation (reference wiring, genes placed by orthology)]
D-Ribose activates rbsB.
D-Galactose activates mglB.

[Genes]
rbsB (H9Q81_08325): ribose ABC transporter substrate-binding protein RbsB [K10439]
mglB (H9Q81_00035): galactose/glucose ABC transporter substrate-binding protein MglB [K10540]
